Organism: Streptomyces corynorhini. Proteins placed by automatic annotation (unreviewed entries).

Sub-pathway: D-alanine from L-alanine
Step 1 of 1: alanine racemase (EC 5.1.1.1). Genes: alr (DVH02_21945, A0A370B9M4)
  L-alanine = D-alanine [RHEA:20249]

Pathway: D-alanine biosynthesis (amino-acid biosynthesis) in Streptomyces corynorhini.
